Organism: Solanum pennellii
Source: SpennelliiCyc enzyme list, placed on PMN pathways by enzyme name (computationally predicted pathway/genome database)

Steps:
1. L-selenocysteine + S-adenosyl-L-methionine => Se-methyl-L-selenocysteine + S-adenosyl-L-homocysteine + H+ (EC 2.1.1.280)
   enzyme: selenocysteine methyltransferase, encoded by Sopen09g027280, Sopen09g031320
2. Se-methyl-L-selenocysteine + H2O => methaneselenol + pyruvate + ammonium (EC 4.4.1.11)
   no enzyme is linked to this step in the database

Genes (2): Sopen09g027280, Sopen09g031320

The pathway described above is: seleno-amino acid detoxification and volatilization III

Identifier: PWY-6933
Synonyms: Se volatilization III; Se-amino acid detoxification and volatilization III; selenium volatilization III; seleno-compound volatilization III; dimethyldiselenide biosynthesis; DMeDSe biosynthesis; DMDSe biosynthesis
Pathway class: Seleno-Amino Acid Detoxification
Linked pathways: L-selenocysteine -> seleno-amino acid biosynthesis (plants)
Evidence in the reference record: computational

Summary (from the reference record of this pathway):
General Background Selenium is an essential micronutrient for animals and humans but has not yet been proven to be an essential micronutrient for land plants [PMID 11683552, 16307305]. There is evidence, however, of Chlamydomonas proteins that contains a selenocysteine residue suggesting that algal species might also require Se0 [PMID 17105189, 12110581]. The health requirement of Se0 for humans and animals can be met by crops and forage plants that contain selenocompounds. Helianthus annuus among the oilseed crops was shown to be a good source for this micronutrient [PMID 15012198]. In addition, there is evidence that certain seleno-compounds, including selenomethylselenocysteine, have anti-carcinogenic properties [PMID 21213327, 14748935]. Despite its importance as a micronutrient, higher concentrations of Se0 are toxic to humans, other animals, and plants largely because transporters and enzymes involved in sulfur and sulfo-compound metabolism can often erroneously substitute Se0 for sulfur and can misincorporate seleno-amino acids into proteins [PMID 21913064, 12753978, 16661781]. In general, plants take up both selenate and selenite from soil. A series of reduction steps converts selenate to selenide / hydrogen selenide and this is assimilated into the seleno-amino acids selenocysteine and selenomethionine [PMID 19309459]. In Se accumulator plants, these seleno-amino acids may be modified to create organic seleno-compounds for storage. Seasonal weeds like Silene gallica and Avena sterilis ludoviciana along with perennial weeds like Cirsium arvense employ this strategy and accumulate high amounts of Se0 [PMID 19800657]. Se accumulation can help to protect plants against attacks by prairie dogs, insects, and fungi (see refs in [PMID 21628258]). Other plants, like Arabidopsis thaliana col generate seleno-compounds as well, but rather than storing them, they transform them into less toxic volatile compounds such as dimethyl diselenide (DMDSe) that can then be released from the plants [PMID 10759525]. This process is also called phytovolatilization [PMID 19656903]. While these strategies directly benefit the plants that employ them, they can also be put to use for the phytoremediation of seleniferous soils that contain dangerously high amounts of Se0. Numerous insights into endogenous seleno-compound metabolism in plants have been gained through efforts to engineer plants that show improved selenium phytoremediation abilities [PMID 15005814, 19800657, 19893365, 17445958, 10759525]. About this pathway To reduce the risk of misincorporating selenocysteine into proteins, this compound can be methylated to form the non-coding seleno-amino acid selenomethylselenocysteine. Some Se hyperaccumulating plants may contain very high levels of this compound. In addition Se-non-accumulators and accumulators may also further metabolize selenomethylselenocysteine to produce the volatile dimethyl diselenide. For example, this compound, and not dimethyl selenide appears to be the only seleno-volatile compound produced by the hyperaccumulator Astragalus bisulcatus whereas both are made by Brassica juncea [PMID 14671009]. The exact steps involved in this pathway have not been elucidated. It is possible that a series of reactions involving first a selenium methylselenocysteine selenoxide intermediate and then a methaneseleniol intermediate are required, similar to the enzymatic steps observed for dimethyldisulfide biosynthesis [PMID 16307305]. It is also possible that some of the selenocysteine can be shunted toward dimethyl selenide production if enzymes such as the bacterial thiopurine methyltransferase are found to occur in plants [PMID 12003960, 16307305]. Selenocysteine may also be used to form L-γ-glutamyl-Se-methylselenocysteine as this compound has been seen to accumulate in Arabidopsis over-expressing a selenocysteine methyltransferase enzyme and natively, in the hyperaccumulator Astragalus bisulcatus [PMID 5370015, 16307305].
